Pyridoxine 5'-phosphate biosynthesis in Cyclobacterium amurskyense

Class: Cofactor biosynthesis. Proteins placed by automatic annotation (unreviewed entries).

Sub-pathway: pyridoxine 5'-phosphate from D-erythrose 4-phosphate
Step 5 of 5: pyridoxine 5'-phosphate synthase (EC 2.6.99.2). Genes: pdxJ (CA2015_1758, A0A0H4P9M7)
  3-amino-2-oxopropyl phosphate + 1-deoxy-D-xylulose 5-phosphate = pyridoxine 5'-phosphate + phosphate + 2 H2O + H(+) [RHEA:15265]
